Cofactor and Prosthetic Group Biosynthesis in Anaerovibrio lipolyticus DSM 3074
Subsystem of EMBL GEMs Anaerovibrio lipolyticus DSM 3074, a genome-scale metabolic model of Anaerovibrio lipolyticus DSM 3074. It holds 99 reactions and 72 genes.
The model file names no subsystems; reactions are grouped by the subsystem or pathway that their identifiers have in BiGG, VMH, KEGG or MetaCyc, so a group may be only a fragment of its pathway.

1. 4-amino-4-deoxychorismate synthase (ADCS), EC 2.6.1.85
   Chorismate + L-Glutamine -> 4-amino-4-deoxychorismate + L-Glutamate  (cytosol)

2. 4-aminobenzoate synthase (ADCL), EC 4.1.3.38
   4-amino-4-deoxychorismate -> 4-Aminobenzoate + H+ + Pyruvate  (cytosol)
   Genes: WP_080325789.1

3. Dihydropteroate synthase (DHPS2), EC 2.5.1.15
   4-Aminobenzoate + 6-hydroxymethyl-dihydropterin pyrophosphate -> Dihydropteroate + Diphosphate  (cytosol)
   Genes: WP_039209229.1 or WP_080325213.1

4. Dihydrofolate synthase (DHFS), EC 6.3.2.17
   ATP + Dihydropteroate + L-Glutamate -> ADP + 7,8-Dihydrofolate + H+ + Phosphate  (cytosol)
   Genes: WP_080325335.1

5. Dihydrofolate reductase (DHFR), EC 1.5.1.3
   7,8-Dihydrofolate + H+ + NADPH <-> NADP+ + 5,6,7,8-Tetrahydrofolate  (cytosol)

6. 1-deoxy-D-xylulose 5-phosphate synthase (DXPS), EC 2.2.1.7
   Glyceraldehyde 3-phosphate + H+ + Pyruvate -> CO2 + 1-deoxy-D-xylulose 5-phosphate  (cytosol)
   Genes: WP_080325762.1

7. 1-deoxy-D-xylulose reductoisomerase (DXPRIi), EC 1.1.1.267
   1-deoxy-D-xylulose 5-phosphate + H+ + NADPH -> 2-C-methyl-D-erythritol 4-phosphate + NADP+  (cytosol)
   Genes: WP_039207308.1

8. 2-C-methyl-D-erythritol 4-phosphate cytidylyltransferase (MEPCT), EC 2.7.7.60
   2-C-methyl-D-erythritol 4-phosphate + CTP + H+ -> 4-(cytidine 5'-diphospho)-2-C-methyl-D-erythritol + Diphosphate  (cytosol)
   Genes: WP_080325415.1

9. 4-(cytidine 5'-diphospho)-2-C-methyl-D-erythritol kinase (CDPMEK), EC 2.7.1.148
   4-(cytidine 5'-diphospho)-2-C-methyl-D-erythritol + ATP -> 2-phospho-4-(cytidine 5'-diphospho)-2-C-methyl-D-erythritol + ADP + H+  (cytosol)
   Genes: WP_080325447.1

10. 2-C-methyl-D-erythritol 2,4-cyclodiphosphate synthase (MECDPS), EC 4.6.1.12
   2-phospho-4-(cytidine 5'-diphospho)-2-C-methyl-D-erythritol -> 2-C-methyl-D-erythritol 2,4-cyclodiphosphate + CMP  (cytosol)
   Genes: WP_039210709.1

11. 2C-methyl-D-erythritol 2,4 cyclodiphosphate dehydratase (MECDPDH2)
   2-C-methyl-D-erythritol 2,4-cyclodiphosphate + NADH -> 1-hydroxy-2-methyl-2-(E)-butenyl 4-diphosphate + H2O + NAD+  (cytosol)
   Genes: WP_039206042.1 or WP_039207314.1

12. 1-hydroxy-2-methyl-2-(E)-butenyl 4-diphosphate reductase (dmpp) (DMPPS), EC 1.17.1.2
   H+ + 1-hydroxy-2-methyl-2-(E)-butenyl 4-diphosphate + NADH -> Dimethylallyl diphosphate + H2O + NAD+  (cytosol)
   Genes: WP_080325943.1 or WP_080325957.1

13. Dimethylallyltranstransferase (DMATT), EC 2.5.1.1
   Dimethylallyl diphosphate + Isopentenyl diphosphate -> Geranyl diphosphate + Diphosphate  (cytosol)
   Genes: WP_080325787.1

14. Geranyltranstransferase (GRTT), EC 2.5.1.10
   Geranyl diphosphate + Isopentenyl diphosphate -> Farnesyl diphosphate + Diphosphate  (cytosol)
   Genes: WP_080325787.1

15. Octaprenyl pyrophosphate synthase (OCTDPS), EC 2.5.1.90
   Farnesyl diphosphate + 5 Isopentenyl diphosphate -> All-trans-Octaprenyl diphosphate + 5 Diphosphate  (cytosol)

16. 1,4-dihydroxy-2-naphthoate octaprenyltransferase (DHNAOT4), EC 2.5.1.74
   1,4-Dihydroxy-2-naphthoate + H+ + All-trans-Octaprenyl diphosphate -> 2-Demethylmenaquinol 8 + CO2 + Diphosphate  (cytosol)
   Genes: WP_039206086.1 and WP_080325445.1

17. S-adenosylmethione:2-demthylmenaquinole methyltransferase (menaquinone 8) (AMMQLT8), EC 2.1.1.163
   2-Demethylmenaquinol 8 + S-Adenosyl-L-methionine -> S-Adenosyl-L-homocysteine + H+ + Menaquinol 8  (cytosol)
   Genes: WP_080325417.1

18. Undecaprenyl diphosphate synthase (UDCPDPS), EC 2.5.1, 2.5.1.31, 2.5.1.
   Farnesyl diphosphate + 8 Isopentenyl diphosphate -> 8 Diphosphate + Undecaprenyl diphosphate  (cytosol)
   Genes: WP_080325266.1

19. 1-hydroxy-2-methyl-2-(E)-butenyl 4-diphosphate reductase (ipdp) (IPDPS), EC 1.17.1.2
   H+ + 1-hydroxy-2-methyl-2-(E)-butenyl 4-diphosphate + NADH -> H2O + Isopentenyl diphosphate + NAD+  (cytosol)
   Genes: WP_080325943.1 or WP_080325957.1

20. Pyridoxine 5'-phosphate synthase (PDX5PS)
   1-deoxy-D-xylulose 5-phosphate + NAD+ + O-Phospho-4-hydroxy-L-threonine -> CO2 + H+ + 2 H2O + NADH + Pyridoxine 5'-phosphate + Phosphate  (cytosol)
   Genes: WP_039210281.1

21. Pyridoxine 5'-phosphate oxidase (PDX5POi), EC 1.4.3.5
   O2 + Pyridoxine 5'-phosphate -> Hydrogen peroxide + Pyridoxal 5'-phosphate  (cytosol)

22. Pyridoxal 5-phosphate phosphatase (PYDXPP), EC 3.1.3.74
   H2O + Pyridoxal 5'-phosphate -> Phosphate + Pyridoxal  (cytosol)
   Genes: WP_080325920.1

23. Pyridoxal kinase (PYDXK), EC 2.7.1.35
   ATP + Pyridoxal -> ADP + H+ + Pyridoxal 5'-phosphate  (cytosol)
   Genes: WP_039207179.1

24. Pyridoxine 5-phosphate phosphatase (PDXPP), EC 3.1.3.74
   H2O + Pyridoxine 5'-phosphate -> Phosphate + Pyridoxine  (cytosol)
   Genes: WP_080325920.1

25. Pyridoxine kinase (PYDXNK), EC 2.7.1.35
   ATP + Pyridoxine -> ADP + H+ + Pyridoxine 5'-phosphate  (cytosol)
   Genes: WP_039207179.1

26. Thiazole phosphate synthesis (THZPSN)
   ATP + L-Cysteine + 1-deoxy-D-xylulose 5-phosphate + L-Tyrosine -> 4-Methyl-5-(2-phosphoethyl)-thiazole + L-Alanine + AMP + CO2 + H+ + H2O + Diphosphate + 4-Hydroxy-benzyl alcohol  (cytosol)
   Genes: WP_080325351.1

27. Thiamine-phosphate diphosphorylase (TMPPP), EC 2.5.1.3
   2-Methyl-4-amino-5-hydroxymethylpyrimidine diphosphate + 4-Methyl-5-(2-phosphoethyl)-thiazole + H+ -> Diphosphate + Thiamin monophosphate  (cytosol)
   Genes: WP_039208401.1 or WP_080325514.1

28. Thiamine-phosphate kinase (TMPK), EC 2.7.4.16
   ATP + Thiamin monophosphate -> ADP + Thiamine diphosphate  (cytosol)

29. Acidphosphatase (THMDP), EC 3.1.3.2
   2 H2O + Thiamine diphosphate -> H+ + 2 Phosphate + Thiamin  (cytosol)

30. Thiamine kinase (TMK), EC 2.7.1.89
   ATP + Thiamin -> ADP + H+ + Thiamin monophosphate  (cytosol)
   Genes: WP_080325990.1

31. Glutamyl-tRNA synthetase (GLUTRS), EC 6.1.1.24
   ATP + L-Glutamate + TRNA (Glu) -> AMP + L-Glutamyl-tRNA(Glu) + Diphosphate  (cytosol)
   Genes: WP_039212250.1

32. Glutamyl-tRNA reductase (GLUTRR), EC 1.2.1.70
   L-Glutamyl-tRNA(Glu) + H+ + NADPH -> L-Glutamate 1-semialdehyde + NADP+ + TRNA (Glu)  (cytosol)
   Genes: WP_039206940.1

33. Glutamate-1-semialdehyde aminotransferase (G1SAT), EC 5.4.3.8
   L-Glutamate 1-semialdehyde <-> 5-Amino-4-oxopentanoate  (cytosol)
   Genes: WP_080325193.1 or WP_080326126.1

34. Porphobilinogen synthase (PPBNGS), EC 4.2.1.24
   2 5-Amino-4-oxopentanoate -> H+ + 2 H2O + Porphobilinogen  (cytosol)
   Genes: WP_080325151.1

35. Hydroxymethylbilane synthase (HMBS), EC 4.3.1.8
   H2O + 4 Porphobilinogen -> Hydroxymethylbilane + 4 Ammonium  (cytosol)
   Genes: WP_080325153.1

36. Uroporphyrinogen-III synthase (UPP3S), EC 4.2.1.75
   Hydroxymethylbilane -> H2O + Uroporphyrinogen III  (cytosol)
   Genes: WP_080325152.1

37. Uroporphyrinogen methyltransferase (UPP3MT), EC 2.1.1.107
   2 S-Adenosyl-L-methionine + Uroporphyrinogen III -> 2 S-Adenosyl-L-homocysteine + Dihydrosirohydrochlorin + H+  (cytosol)
   Genes: WP_080325152.1

38. Sirohydrochlorin dehydrogenase (NAD) (SHCHD2), EC 1.3.1.76
   Dihydrosirohydrochlorin + NAD+ -> H+ + NADH + Sirohydrochlorin  (cytosol)
   Genes: WP_039206904.1

39. Sirohydrochlorin ferrochelatase (SHCHF), EC 4.99.1.4
   Fe2+ + Sirohydrochlorin -> 3 H+ + Siroheme  (cytosol)
   Genes: WP_039206904.1

40. Uroporphyrinogen decarboxylase (uroporphyrinogen III) (UPPDC1), EC 4.1.1.37
   4 H+ + Uroporphyrinogen III -> 4 CO2 + Coproporphyrinogen III  (cytosol)

41. Coproporphyrinogen oxidase (O2 required) (CPPPGO), EC 1.3.3.3
   Coproporphyrinogen III + 2 H+ + O2 -> 2 CO2 + 2 H2O + Protoporphyrinogen IX  (cytosol)
   Genes: WP_080325397.1 or WP_080325934.1

42. Protoporphyrinogen oxidase (aerobic) (PPPGO), EC 1.3.3.4
   1.5 O2 + Protoporphyrinogen IX -> 3 H2O + Protoporphyrin  (cytosol)
   Genes: WP_039211731.1

43. Ferrochelatase (FCLT), EC 4.99.1.1
   Fe2+ + Protoporphyrin -> 2 H+ + Protoheme  (cytosol)

44. 4-amino-2-methyl-5-phosphomethylpyrimidine synthetase (AMPMS2)
   5-amino-1-(5-phospho-D-ribosyl)imidazole + H2O + NAD+ -> 4-Amino-2-methyl-5-phosphomethylpyrimidine + 2 Formate + 3 H+ + NADH  (cytosol)
   Genes: WP_039212012.1

45. Phosphomethylpyrimidine kinase (PMPK), EC 2.7.4.7
   4-Amino-2-methyl-5-phosphomethylpyrimidine + ATP -> 2-Methyl-4-amino-5-hydroxymethylpyrimidine diphosphate + ADP  (cytosol)
   Genes: WP_080325514.1

46. Aspartate 1-decarboxylase (ASP1DC), EC 4.1.1.15
   L-Aspartate + H+ -> Beta-Alanine + CO2  (cytosol)
   Genes: WP_039208150.1

47. Pantothenate synthase (PANTS), EC 6.3.2.1
   Beta-Alanine + ATP + (R)-Pantoate -> AMP + H+ + (R)-Pantothenate + Diphosphate  (cytosol)
   Genes: WP_039208153.1

48. Pantothenate kinase (PNTK), EC 2.7.1.33
   ATP + (R)-Pantothenate -> D-4'-Phosphopantothenate + ADP + H+  (cytosol)
   Genes: WP_080325219.1

49. Phosphopantothenate-cysteine ligase (PPNCL2), EC 6.3.2.5
   D-4'-Phosphopantothenate + CTP + L-Cysteine -> N-((R)-4-Phosphopantothenoyl)-L-cysteine + CMP + H+ + Diphosphate  (cytosol)
   Genes: WP_039206988.1

50. Phosphopantothenoylcysteine decarboxylase (PPCDC), EC 4.1.1.36
   N-((R)-4-Phosphopantothenoyl)-L-cysteine + H+ -> CO2 + Pantetheine 4'-phosphate  (cytosol)
   Genes: WP_039206988.1

51. Pantetheine-phosphate adenylyltransferase (PTPATi), EC 2.7.7.3
   ATP + H+ + Pantetheine 4'-phosphate -> Dephospho-CoA + Diphosphate  (cytosol)
   Genes: WP_039210697.1

52. Dephospho-CoA kinase (DPCOAK), EC 2.7.1.24
   ATP + Dephospho-CoA -> ADP + CoA + H+  (cytosol)
   Genes: WP_039210082.1

53. L-aspartate oxidase (ASPO4)
   L-Aspartate + Menaquinone 8 -> H+ + Iminoaspartate + Menaquinol 8  (cytosol)

54. Quinolinate synthase (QULNS), EC 2.5.1.72
   Dihydroxyacetone phosphate + Iminoaspartate -> 2 H2O + Phosphate + Quinolinate  (cytosol)

55. Nicotinate-nucleotide diphosphorylase (carboxylating) (NNDPR), EC 2.4.2.19
   2 H+ + 5-Phospho-alpha-D-ribose 1-diphosphate + Quinolinate -> CO2 + Nicotinate D-ribonucleotide + Diphosphate  (cytosol)

56. Biotin synthase (BTS3r), EC 2.8.1.6
   Dethiobiotin + 2 Sulfur <-> Biotin + Hydrogen sulfide  (cytosol)
   Genes: WP_080325300.1

57. Biotin synthase (BTS4), EC 2.8.1.6
   S-Adenosyl-L-methionine + Dethiobiotin + Sulfur -> Biotin + 5'-Deoxyadenosine + H+ + L-Methionine  (cytosol)
   Genes: WP_080325513.1

58. 5'-deoxyadenosine nuclosidase (5DOAN)
   5'-Deoxyadenosine + H2O -> 5'-deoxyribose + Adenine  (cytosol)
   Genes: WP_080326002.1

59. Chorismate pyruvate lyase (CHRPL), EC 4.1.3.40
   Chorismate -> 4-Hydroxybenzoate + Pyruvate  (cytosol)
   Genes: WP_080325886.1

60. 3,4-Dihydroxy-2-butanone-4-phosphate synthase (DB4PS), EC 4.1.99.12
   D-Ribulose 5-phosphate -> 3,4-dihydroxy-2-butanone 4-phosphate + Formate + H+  (cytosol)
   Genes: WP_039210861.1

61. Riboflavin synthase (RBFSa), EC 2.5.1.78
   4-(1-D-Ribitylamino)-5-aminouracil + 3,4-dihydroxy-2-butanone 4-phosphate -> 6,7-Dimethyl-8-(1-D-ribityl)lumazine + 2 H2O + Phosphate  (cytosol)
   Genes: WP_037329704.1 or (WP_037329704.1 and WP_080326113.1)

62. Riboflavin synthase (RBFSb), EC 2.5.1.9
   2 6,7-Dimethyl-8-(1-D-ribityl)lumazine -> 4-(1-D-Ribitylamino)-5-aminouracil + Riboflavin  (cytosol)
   Genes: WP_037329704.1 or WP_080326113.1 or (WP_037329704.1 and WP_080326113.1)

63. Riboflavin kinase (RBFK), EC 2.7.1.26
   ATP + Riboflavin -> ADP + FMN + H+  (cytosol)
   Genes: WP_039210019.1

64. FMN adenylyltransferase (FMNAT), EC 2.7.7.2
   ATP + FMN + H+ -> FAD + Diphosphate  (cytosol)
   Genes: WP_039210019.1

65. GTP cyclohydrolase I (GTPCI), EC 3.5.4.16
   GTP + H2O -> 2-Amino-4-hydroxy-6-(erythro-1,2,3-trihydroxypropyl)dihydropteridine triphosphate + Formate + H+  (cytosol)
   Genes: WP_039207063.1 or WP_039209232.1 or WP_039211659.1

66. Dihydroneopterin triphosphate pyrophosphatase (DNTPPA), EC 3.6.1.67
   2-Amino-4-hydroxy-6-(erythro-1,2,3-trihydroxypropyl)dihydropteridine triphosphate + H2O -> Dihydroneopterin monophosphate + H+ + Diphosphate  (cytosol)
   Genes: WP_027397784.1 or WP_080325837.1

67. Dihydroneopterin monophosphate dephosphorylase (DNMPPA), EC 3.6.1.-
   Dihydroneopterin monophosphate + H2O -> Dihydroneopterin + Phosphate  (cytosol)
   Genes: WP_080325837.1

68. Dihydroneopterin aldolase reversible (DHNPA2r), EC 4.1.2.25
   Dihydroneopterin <-> 6-hydroxymethyl dihydropterin + Glycolaldehyde  (cytosol)

69. 6-hydroxymethyl-dihydropterin pyrophosphokinase (HPPK2), EC 2.7.6.3
   6-hydroxymethyl dihydropterin + ATP -> 6-hydroxymethyl-dihydropterin pyrophosphate + AMP + H+  (cytosol)
   Genes: WP_039209226.1

70. GTP cyclohydrolase II (25drapp) (GTPCII2), EC 3.5.4.25
   GTP + 3 H2O -> 2,5-Diamino-6-(ribosylamino)-4-(3H)-pyrimidinone 5'-phosphate + Formate + 2 H+ + Diphosphate  (cytosol)
   Genes: WP_039210861.1

71. Diaminohydroxyphosphoribosylaminopryrimidine deaminase (25drapp) (DHPPDA2), EC 3.5.4.26
   2,5-Diamino-6-(ribosylamino)-4-(3H)-pyrimidinone 5'-phosphate + H+ + H2O -> 5-Amino-6-(5'-phosphoribosylamino)uracil + Ammonium  (cytosol)
   Genes: WP_052211837.1

72. 5-amino-6-(5-phosphoribosylamino)uracil reductase (APRAUR), EC 1.1.1.193
   5-Amino-6-(5'-phosphoribosylamino)uracil + H+ + NADPH -> 5-Amino-6-(5'-phosphoribitylamino)uracil + NADP+  (cytosol)
   Genes: WP_052211837.1

73. Pyrimidine phosphatase (PMDPHT), EC 3.1.3.-
   5-Amino-6-(5'-phosphoribitylamino)uracil + H2O -> 4-(1-D-Ribitylamino)-5-aminouracil + Phosphate  (cytosol)

74. GTP diphosphokinase (GTPDPK), EC 2.7.6.5
   ATP + GTP -> AMP + Guanosine 3'-diphosphate 5'-triphosphate + H+  (cytosol)
   Genes: WP_080325706.1 or WP_080325936.1

75. Guanosine 3'-diphosphate 5'-triphosphate 3'-diphosphatase (GDPTPDP), EC 3.1.7.2
   Guanosine 3'-diphosphate 5'-triphosphate + H2O -> GTP + Diphosphate  (cytosol)

76. Hydroxyethylthiazole kinase (HETZK), EC 2.7.1.50
   4-Methyl-5-(2-hydroxyethyl)-thiazole + ATP -> 4-Methyl-5-(2-phosphoethyl)-thiazole + ADP + H+  (cytosol)
   Genes: WP_039206608.1

77. Hydroxymethylpyrimidine kinase (ATP) (HMPK1), EC 2.7.1.49
   4-Amino-5-hydroxymethyl-2-methylpyrimidine + ATP -> 4-Amino-2-methyl-5-phosphomethylpyrimidine + ADP + H+  (cytosol)
   Genes: WP_039207179.1 or WP_080325514.1

78. Isochorismate synthase (ICHORS), EC 5.4.4.2
   Chorismate <-> Isochorismate  (cytosol)

79. Isochorismatase (ICHORT), EC 3.3.2.1
   H2O + Isochorismate -> 2,3-Dihydro-2,3-dihydroxybenzoate + Pyruvate  (cytosol)

80. 2,3-dihydro-2,3-dihydroxybenzoate dehydrogenase (DHBD), EC 1.3.1.28
   2,3-Dihydro-2,3-dihydroxybenzoate + NAD+ <-> 2,3-Dihydroxybenzoate + H+ + NADH  (cytosol)

81. 2,3-dihydroxybenzoate adenylate synthase (DHBS), EC 2.7.7.58
   2,3-Dihydroxybenzoate + ATP + H+ -> (2,3-Dihydroxybenzoyl)adenylate + Diphosphate  (cytosol)
   Genes: WP_052211706.1 or WP_080325134.1

82. Enterochelin synthase (ENTCS)
   3 (2,3-Dihydroxybenzoyl)adenylate + 3 L-seryl-AMP -> 6 AMP + Enterochelin + 9 H+  (cytosol)

83. 2,3-dihydroxybenzoate adenylate synthase (DHBSr), EC 2.7.7.58
   2,3-Dihydroxybenzoate + ATP -> (2,3-Dihydroxybenzoyl)adenylate + Diphosphate  (cytosol)
   Genes: WP_052211706.1

84. 3-methyl-2-oxobutanoate hydroxymethyltransferase (MOHMT), EC 2.1.2.11
   3-Methyl-2-oxobutanoate + H2O + 5,10-Methylenetetrahydrofolate -> 2-Dehydropantoate + 5,6,7,8-Tetrahydrofolate  (cytosol)
   Genes: WP_039206510.1

85. 2-dehydropantoate 2-reductase (DPR), EC 1.1.1.169
   2-Dehydropantoate + H+ + NADPH -> NADP+ + (R)-Pantoate  (cytosol)
   Genes: WP_039206075.1

86. NAD diphosphatase (NADDP), EC 3.6.1.9
   H2O + NAD+ -> AMP + 2 H+ + NMN  (cytosol)
   Genes: WP_080325726.1

87. Nicotinamide-nucleotide adenylyltransferase (NMNAT), EC 2.7.7.18
   ATP + H+ + NMN -> NAD+ + Diphosphate  (cytosol)
   Genes: WP_039206617.1

88. NAD kinase (NADK), EC 2.7.1.23
   ATP + NAD+ -> ADP + H+ + NADP+  (cytosol)
   Genes: WP_080325760.1

89. NAD synthase (nh3) (NADS1), EC 6.3.1.5
   ATP + Deamino-NAD+ + Ammonium -> AMP + H+ + NAD+ + Diphosphate  (cytosol)
   Genes: WP_080325753.1

90. Nicotinamidase (NNAM), EC 3.5.1.19
   H2O + Nicotinamide -> Nicotinate + Ammonium  (cytosol)
   Genes: WP_080326053.1

91. (L-seryl)adenylate synthase (SERASr)
   ATP + H+ + L-Serine <-> Diphosphate + L-seryl-AMP  (cytosol)
   Genes: WP_080325683.1

92. 4-Hydroxy-L-threonine kinase (4HTHRK), EC 2.7.1
   4-Hydroxy-L-threonine + ATP -> ADP + H+ + O-Phospho-4-hydroxy-L-threonine  (cytosol)

93. 4-Hydroxy-L-threonine synthase (4HTHRS), EC 4.2.3.1
   H2O + O-Phospho-4-hydroxy-L-threonine -> 4-Hydroxy-L-threonine + Phosphate  (cytosol)
   Genes: WP_080325750.1

94. Biotin synthase (BTS5)
   [2Fe-2S] iron-sulfur cluster + S-Adenosyl-L-methionine + Dethiobiotin -> [2Fe-1S] desulfurated iron-sulfur cluster + Biotin + 5'-Deoxyadenosine + H+ + L-Methionine  (cytosol)
   Genes: WP_080325513.1

95. ISC [2Fe-2S] regeneration (I2FE2SR)
   [2Fe-1S] desulfurated iron-sulfur cluster + IscS with bound sulfur + IscU scaffold protein -> 4 H+ + IscS sulfur acceptor protein + IscU with bound [2Fe-2S] cluster  (cytosol)

96. ISC Cysteine desulfuration (ICYSDS)
   L-Cysteine + IscS sulfur acceptor protein -> L-Alanine + IscS with bound sulfur  (cytosol)

97. ISC [2Fe-2S] Transfer (I2FE2ST)
   4 H+ + IscU with bound [2Fe-2S] cluster -> [2Fe-2S] iron-sulfur cluster + IscU scaffold protein  (cytosol)

98. Hypothetical enyme (HYPOE), EC 3.1.3.74
   H2O + Pyridoxamine 5'-phosphate -> Phosphate + Pyridoxamine  (cytosol)

99. Pyridoxamine kinase (PYDAMK), EC 2.7.1.35
   ATP + Pyridoxamine -> ADP + H+ + Pyridoxamine 5'-phosphate  (cytosol)
   Genes: WP_039207179.1

Genes: WP_080325750.1, WP_080326002.1, WP_080325789.1, WP_080325417.1, WP_039212012.1, WP_052211837.1, WP_039208150.1, WP_080325300.1, WP_080325513.1, WP_080325447.1, WP_080325886.1, WP_080325397.1, WP_080325934.1, WP_039210861.1, WP_052211706.1, WP_080325134.1, WP_080325335.1, WP_039206086.1, WP_080325445.1, WP_039209229.1, WP_080325213.1, WP_080325787.1, WP_080325943.1, WP_080325957.1, WP_080325837.1, WP_027397784.1, WP_039210082.1, WP_039206075.1, WP_039207308.1, WP_080325762.1, WP_039210019.1, WP_080325193.1, WP_080326126.1, WP_039206940.1, WP_039212250.1, WP_039207063.1, WP_039209232.1, WP_039211659.1, WP_080325706.1, WP_080325936.1, WP_039206608.1, WP_080325153.1, WP_039207179.1, WP_080325514.1, WP_039209226.1, WP_039206042.1, WP_039207314.1, WP_039210709.1, WP_080325415.1, WP_039206510.1, WP_080325726.1, WP_080325760.1, WP_080325753.1, WP_039206617.1, WP_080326053.1, WP_039208153.1, WP_039210281.1, WP_080325920.1, WP_080325219.1, WP_080325151.1, WP_039206988.1, WP_039211731.1, WP_039210697.1, WP_037329704.1, WP_080326113.1, WP_080325683.1, WP_039206904.1, WP_080325351.1, WP_080325990.1, WP_039208401.1, WP_080325266.1, WP_080325152.1